Glycosaminoglycan biosynthesis - heparan sulfate / heparin - Microcebus murinus (gray mouse lemur)
KEGG pathway mmur00534
Organism: Microcebus murinus (gray mouse lemur) (Eukaryotes > Animals > Mammals > Primates)
Projected from a reference pathway through KEGG orthologs, so not all of it need apply to this organism.
Class: Metabolism > Glycan biosynthesis and metabolism

[Glycosaminoglycan biosynthesis, linkage tetrasaccharide (module M00057, complete in this genome)]
1. [Protein]-L-serine => (Xyl)1 (Ser)1. UDP-D-xylose + [Protein]-L-serine <=> UDP + G00154 (R05925, EC 2.4.2.26). Catalysed by protein xylosyltransferase: XYLT1 (105866054), XYLT2 (105885112).
2. (Xyl)1 (Ser)1 => (Gal)1 (Xyl)1 (Ser)1. UDP-D-galactose + G00154 <=> UDP + G00155 (R05926, EC 2.4.1.133). Catalysed by xylosylprotein 4-beta-galactosyltransferase: B4GALT7 (105883862).
3. (Gal)1 (Xyl)1 (Ser)1 => (Gal)2 (Xyl)1 (Ser)1. UDP-D-galactose + G00155 <=> UDP + G00156 (R05927, EC 2.4.1.134). Catalysed by galactosylxylosylprotein 3-beta-galactosyltransferase: B3GALT6 (105877638).
4. (Gal)2 (Xyl)1 (Ser)1 => (Gal)2 (GlcA)1 (Xyl)1 (Ser)1. UDP-D-glucuronate + G00156 <=> UDP + G00157 (R05928, EC 2.4.1.135). Catalysed by galactosylgalactosylxylosylprotein 3-beta-glucuronosyltransferase 3: B3GAT3 (105878602).

[Glycosaminoglycan biosynthesis, heparan sulfate backbone (module M00059, complete in this genome)]
1. (Gal)2 (GlcA)1 (Xyl)1 (Ser)1 => (Gal)2 (GlcA)1 (GlcNAc)1 (Xyl)1 (Ser)1. UDP-N-acetyl-D-glucosamine + G00157 <=> UDP + G00162 (R05930, EC 2.4.1.223). Catalysed by alpha-1,4-N-acetylglucosaminyltransferase EXTL2: EXTL2 (105862238); alpha-1,4-N-acetylglucosaminyltransferase EXTL3: EXTL3 (105877144).
2. (Gal)2 (GlcA)1 (GlcNAc)1 (Xyl)1 (Ser)1 => (Gal)2 (GlcA)2 (GlcNAc)1 (Xyl)1 (Ser)1. UDP-D-glucuronate + G00162 <=> UDP + G00163 (R05935, EC 2.4.1.225). Catalysed by glucuronyl/N-acetylglucosaminyl transferase EXT1: EXT1 (105863703); glucuronyl/N-acetylglucosaminyl transferase EXT2: EXT2 (105885490).
3. (Gal)2 (GlcA)2 (GlcNAc)1 (Xyl)1 (Ser)1 => (Gal)2 (GlcA)2 (GlcNAc)2 (Xyl)1 (Ser)1. UDP-N-acetyl-D-glucosamine + G00163 <=> UDP + G00164 (R05936, EC 2.4.1.224). Catalysed by alpha-1,4-N-acetylglucosaminyltransferase EXTL1: EXTL1 (105863568); alpha-1,4-N-acetylglucosaminyltransferase EXTL3: EXTL3.

[Further reactions]
* G00164 + UDP-D-glucuronate <=> G00165 + UDP (R10138, EC 2.4.1.225). Catalysed by glucuronyl/N-acetylglucosaminyl transferase EXT1: EXT1; glucuronyl/N-acetylglucosaminyl transferase EXT2: EXT2.
* G00165 + UDP-N-acetyl-D-glucosamine <=> G13062 + UDP (R10139, EC 2.4.1.224). Catalysed by glucuronyl/N-acetylglucosaminyl transferase EXT1: EXT1; glucuronyl/N-acetylglucosaminyl transferase EXT2: EXT2.

[Other genes on the map]
* HS3ST1 (105856097): [heparan sulfate]-glucosamine 3-sulfotransferase 1 [K01024; EC 2.8.2.23]
* GLCE (105873420): heparosan-N-sulfate-glucuronate 5-epimerase [K01793; EC 5.1.3.17]
* HS2ST1 (105861778): heparan sulfate 2-O-sulfotransferase HS2ST1 [K02513; EC 2.8.2.-]
* HS6ST1 (105863176): heparan sulfate 6-O-sulfotransferase HS6ST1 [K02514; EC 2.8.2.-]
* NDST1 (105885786): heparan sulfate N-deacetylase/N-sulfotransferase NDST1 [K02576; EC 3.5.1.-, 2.8.2.8]
* NDST2 (105868863): heparan sulfate N-deacetylase/N-sulfotransferase NDST2 [K02577; EC 3.5.1.-, 2.8.2.8]
* NDST3 (105883318): heparan sulfate N-deacetylase/N-sulfotransferase NDST3 [K02578; EC 3.5.1.-, 2.8.2.8]
* NDST4 (105879475): heparan sulfate N-deacetylase/N-sulfotransferase NDST4 [K02579; EC 3.5.1.-, 2.8.2.8]
* HS3ST2 (105879736): [heparan sulfate]-glucosamine 3-sulfotransferase 2 [K07808; EC 2.8.2.29]
* HS3ST3A1 (105862000): [heparan sulfate]-glucosamine 3-sulfotransferase 3 [K07809; EC 2.8.2.30]
* HS3ST3B1 (105862001): [heparan sulfate]-glucosamine 3-sulfotransferase 3 [K07809; EC 2.8.2.30]
* HS6ST2 (105871440): heparan sulfate 6-O-sulfotransferase HS6ST2 [K08102; EC 2.8.2.-]
* HS6ST3 (105874151): heparan sulfate 6-O-sulfotransferase HS6ST3 [K08103; EC 2.8.2.-]
* HS3ST5 (105864967): [heparan sulfate]-glucosamine 3-sulfotransferase 5 [K08104; EC 2.8.2.23]

[Modules complete in this genome]
* Glycosaminoglycan biosynthesis, linkage tetrasaccharide (M00057)
* Glycosaminoglycan biosynthesis, heparan sulfate backbone (M00059)
